MapMan bin: Chromatin organisation > post-translational histone modification > histone acetylation > NuA4 histone acetyltransferase complex
Species: Olea europaea
Database: MapMan bin assignment (PLAZA 5.0)
Identifier: 12.3.1.1
Parent bin: Chromatin organisation > post-translational histone modification > histone acetylation
Child terms with annotated genes: Chromatin organisation > post-translational histone modification > histone acetylation > NuA4 histone acetyltransferase complex > Piccolo module (11); Chromatin organisation > post-translational histone modification > histone acetylation > NuA4 histone acetyltransferase complex > assembly platform (4); Chromatin organisation > post-translational histone modification > histone acetylation > NuA4 histone acetyltransferase complex > TINTIN module (3); Chromatin organisation > post-translational histone modification > histone acetylation > NuA4 histone acetyltransferase complex > helicase component RVB (4); Chromatin organisation > post-translational histone modification > histone acetylation > NuA4 histone acetyltransferase complex > module shared with NuA4/SWR1 complexes (7)

Chromatin organisation > post-translational histone modification > histone acetylation > NuA4 histone acetyltransferase complex > Piccolo module (11):
Oeu000173.4, Oeu010600.1, Oeu039581.2, Oeu003209.1, Oeu001989.1, Oeu008827.1, Oeu003210.1, Oeu003208.1, Oeu061917.1, Oeu063493.1, Oeu011497.1

Chromatin organisation > post-translational histone modification > histone acetylation > NuA4 histone acetyltransferase complex > assembly platform (4):
- Oeu005318.1
- Oeu023095.1
- Oeu009720.1
- Oeu004073.1

Chromatin organisation > post-translational histone modification > histone acetylation > NuA4 histone acetyltransferase complex > TINTIN module (3):
Oeu013260.3, Oeu037164.1, Oeu048147.1

Chromatin organisation > post-translational histone modification > histone acetylation > NuA4 histone acetyltransferase complex > helicase component RVB (4):
Oeu001267.3, Oeu011981.1, Oeu030180.1, Oeu032428.1

Chromatin organisation > post-translational histone modification > histone acetylation > NuA4 histone acetyltransferase complex > module shared with NuA4/SWR1 complexes (7):
Oeu012086.1, Oeu024320.1, Oeu044739.1, Oeu046112.1, Oeu055898.1, Oeu060409.1, Oeu062253.1
